One subsystem of EMBL GEMs Tetragenococcus muriaticus DSM 15685, a genome-scale metabolic model of Tetragenococcus muriaticus DSM 15685: 3 reactions and 2 genes.
The model file names no subsystems; reactions are grouped by the subsystem or pathway that their identifiers have in BiGG, VMH, KEGG or MetaCyc, so a group may be only a fragment of its pathway.

1. Allantoin transport in via proton symport
   Allantoin [extracellular space] + H+ [extracellular space] ⇌ Allantoin [cytosol] + H+ [cytosol]

2. Deoxyadenosine kinase, EC 2.7.1.76
   ATP + Deoxyadenosine → ADP + DAMP + H+  (cytosol)
   Genes: WP_028791105.1

3. Nucleoside diphosphate kinase  ATPIDP, EC 2.7.4.6
   ATP + IDP → ADP + ITP  (cytosol)
   Genes: WP_028789562.1

Genes: WP_028791105.1, WP_028789562.1

Subsystem: Purine metabolism